Pyrimidine biosynthesis in Oenococcus oeni PSU-1

Genome GCF_000014385.1 (Bacilli); 8 of 10 orthologous groups present.

- PyrB, Asparta (COG0540; Hte carbamoyltransferase, catalytic subunit): OEOE_RS01235 (WP_011677391.1, 308 aa)
- AllB, Dihydroorotase (COG0044; EC 3.5.2.3): OEOE_RS01240 (WP_002821207.1, 430 aa)
  (S)-dihydroorotate + H2O = N-carbamoyl-L-aspartate + H(+)
- PyrD, Dihydroorotate dehydrogenase (COG0167; EC 1.3.5.2): OEOE_RS01265 (WP_011677395.1, 312 aa)
  (S)-dihydroorotate + a quinone = orotate + a quinol
- PyrE, Orotate phosphoribosyltransferase (COG0461; EC 2.4.2.10): OEOE_RS01260 (WP_011677394.1, 211 aa)
  orotidine 5'-phosphate + diphosphate = orotate + 5-phospho-alpha-D-ribose 1-diphosphate
- PyrF, Orotidine-5'-phosphate decarboxylase (COG0284; EC 4.1.1.23): OEOE_RS01255 (WP_002820197.1, 228 aa)
  orotidine 5'-phosphate + H(+) = UMP + CO2
- Adk, Adenylate kinase (COG0563; EC 2.7.4.3): OEOE_RS02945 (WP_002818474.1, 188 aa)
  AMP + ATP = 2 ADP
- PyrH, Uridylate kinase (COG0528; EC 2.7.4.22): OEOE_RS04690 (WP_002822575.1, 243 aa)
  UMP + ATP = UDP + ADP
- PyrG, CTP synthase (UTP-ammonia lyase) (COG0504; EC 6.3.4.2): OEOE_RS09450 (WP_002821425.1, 544 aa)
  UTP + L-glutamine + ATP + H2O = CTP + L-glutamate + ADP + phosphate + 2 H(+)
Not found in this genome: PyrC (COG0418), Ndk (COG0105)
